Pathway: Ascorbate and aldarate metabolism - Variovorax sp. PMC12
KEGG pathway vam00053
Organism: Variovorax sp. PMC12 (Prokaryotes > Bacteria > Betaproteobacteria > Variovorax)
The steps and any description are KEGG's general ones. This genome's genes are matched to them by orthology.
Class: Metabolism > Carbohydrate metabolism

[Reactions]
  UDP-glucose => UDP-glucuronate. UDP-glucose + H2O + 2 NAD+ <=> UDP-glucuronate + 2 NADH + 2 H+ (R00286, EC 1.1.1.22). Catalysed by UDPglucose 6-dehydrogenase: C4F17_20935.
  L-Gulonate <=> L-Gulono-1,4-lactone. L-Gulono-1,4-lactone + H2O <=> L-Gulonate (R02933, EC 3.1.1.17). Catalysed by gluconolactonase: C4F17_15285, C4F17_31795.
  D-Glucuronolactone <=> D-Glucarate. D-Glucuronolactone + NAD+ + 2 H2O <=> D-Glucarate + NADH + H+ (R02957, EC 1.2.1.3). Catalysed by aldehyde dehydrogenase (NAD+): C4F17_03605, C4F17_10315, C4F17_23435, C4F17_26310, C4F17_28600, C4F17_32555.
  D-Glucarate <=> 5-Dehydro-4-deoxy-D-glucarate. D-Glucarate <=> 5-Dehydro-4-deoxy-D-glucarate + H2O (R02752, EC 4.2.1.40). Catalysed by glucarate dehydratase: gudD (C4F17_00105).
  5-Dehydro-4-deoxy-D-glucarate <=> 2,5-Dioxopentanoate. 5-Dehydro-4-deoxy-D-glucarate <=> 2,5-Dioxopentanoate + H2O + CO2 (R02279, EC 4.2.1.41). Catalysed by 5-dehydro-4-deoxyglucarate dehydratase: kdgD (C4F17_00100).
  2,5-Dioxopentanoate <=> 2-Oxoglutarate. 2,5-Dioxopentanoate + NADP+ + H2O <=> 2-Oxoglutarate + NADPH + H+ (R00264, EC 1.2.1.3). Catalysed by aldehyde dehydrogenase (NAD+): C4F17_03605, C4F17_10315, C4F17_23435, C4F17_26310, C4F17_28600, C4F17_32555.
  D-Glucarate <=> 2-Dehydro-3-deoxy-D-glucarate. D-Glucarate <=> 2-Dehydro-3-deoxy-D-glucarate + H2O (R08056, EC 4.2.1.40). Catalysed by glucarate dehydratase: gudD.
  2-Dehydro-3-deoxy-L-arabinonate <=> 2,5-Dioxopentanoate. 2-Dehydro-3-deoxy-L-arabinonate <=> 2,5-Dioxopentanoate + H2O (R02278, EC 4.2.1.43). Catalysed by 2-keto-3-deoxy-L-arabinonate dehydratase: C4F17_13930.
  D-Galacturonate => D-Galactaro-1,5-lactone. D-Galacturonate + NAD+ <=> D-Galactaro-1,5-lactone + NADH + H+ (R10841, EC 1.1.1.203). Catalysed by uronate dehydrogenase: C4F17_00085.
  D-Galactaro-1,5-lactone <=> D-Galactaro-1,4-lactone (R10846, EC 5.4.1.4). Catalysed by D-galactarolactone isomerase: C4F17_24085, C4F17_31760.
  L-Arabinonate <=> 2-Dehydro-3-deoxy-L-arabinonate. L-Arabinonate <=> 2-Dehydro-3-deoxy-L-arabinonate + H2O (R02522, EC 4.2.1.25). Catalysed by L-arabonate dehydrase: C4F17_09890, C4F17_13935.
  D-Galactarate <=> 5-Dehydro-4-deoxy-D-glucarate. D-Galactarate <=> 5-Dehydro-4-deoxy-D-glucarate + H2O (R05608, EC 4.2.1.42). Catalysed by galactarate dehydratase: garD (C4F17_00060).
  3-Dehydro-L-gulonate => 3-Dehydro-L-gulonate 6-phosphate. 3-Dehydro-L-gulonate + ATP <=> 3-Dehydro-L-gulonate 6-phosphate + ADP (R07127, EC 2.7.1.53). Catalysed by L-xylulokinase: C4F17_16855.
